MapMan bin: Chromatin organisation > post-translational histone modification > histone lysine methylation > class-I histone methyltransferase activities > PRC2 histone methylation complex > VRN/FIS/EMF core subcomplexes
Species: Capsicum annuum
Database: MapMan bin assignment (PLAZA 5.0)
Identifier: 12.3.3.2.1.1
Parent bin: Chromatin organisation > post-translational histone modification > histone lysine methylation > class-I histone methyltransferase activities > PRC2 histone methylation complex
Child terms with annotated genes: Chromatin organisation > post-translational histone modification > histone lysine methylation > class-I histone methyltransferase activities > PRC2 histone methylation complex > VRN/FIS/EMF core subcomplexes > component MSI1 (1); Chromatin organisation > post-translational histone modification > histone lysine methylation > class-I histone methyltransferase activities > PRC2 histone methylation complex > VRN/FIS/EMF core subcomplexes > component EMF2/VRN2/FIS2 (2); Chromatin organisation > post-translational histone modification > histone lysine methylation > class-I histone methyltransferase activities > PRC2 histone methylation complex > VRN/FIS/EMF core subcomplexes > catalytic component CLF/SWN/MEA (3)

Chromatin organisation > post-translational histone modification > histone lysine methylation > class-I histone methyltransferase activities > PRC2 histone methylation complex > VRN/FIS/EMF core subcomplexes > component MSI1 (1):
CAN.G1352.19

Chromatin organisation > post-translational histone modification > histone lysine methylation > class-I histone methyltransferase activities > PRC2 histone methylation complex > VRN/FIS/EMF core subcomplexes > component EMF2/VRN2/FIS2 (2):
CAN.G247.10 CAN.G388.41

Chromatin organisation > post-translational histone modification > histone lysine methylation > class-I histone methyltransferase activities > PRC2 histone methylation complex > VRN/FIS/EMF core subcomplexes > catalytic component CLF/SWN/MEA (3):
CAN.G26.42, CAN.G82.27, CAN.G777.15
